Organism: Deinococcus yavapaiensis KR-236. Proteins placed by automatic annotation (unreviewed entries).

Sub-pathway: glutaryl-CoA from L-lysine
Step 6 of 6: dihydrolipoyllysine-residue succinyltransferase (EC 2.3.1.61). Genes: DES52_102282 (A0A318SF91)
  N(6)-[(R)-dihydrolipoyl]-L-lysyl-[protein] + succinyl-CoA = N(6)-[(R)-S(8)-succinyldihydrolipoyl]-L-lysyl-[protein] + CoA [RHEA:15213]

Pathway: L-lysine degradation via saccharopine pathway (amino-acid degradation) in Deinococcus yavapaiensis KR-236.
